Pyrroloquinoline quinone biosynthesis in Ketogulonicigenium vulgare WSH-001

Class: Cofactor biosynthesis. Proteins placed by automatic annotation (unreviewed entries).

Member: PqqA peptide cyclase (EC 1.21.98.4). Genes: pqqE (KVU_2027, F9Y4Y2)
  [PQQ precursor protein] + S-adenosyl-L-methionine = E-Y cross-linked-[PQQ precursor protein] + 5'-deoxyadenosine + L-methionine + H(+) [RHEA:56836]
Other members. Genes: pqqB (KVU_2028, F9Y4Y3), pqqA (KVU_2029, F9Y4Y4)
